One subsystem of EMBL GEMs Saprospira grandis str Lewin, a genome-scale metabolic model of Saprospira grandis str Lewin: 46 reactions and 20 genes.
The model file names no subsystems; reactions are grouped by the subsystem or pathway that their identifiers have in BiGG, VMH, KEGG or MetaCyc, so a group may be only a fragment of its pathway.

- Undecaprenyl-diphospho N-acetylglucosamine-N-acetylmannosaminuronate-N-acetamido-4,6-dideoxy-D-galactose [cytosol] -> Undecaprenyl-diphospho N-acetylglucosamine-N-acetylmannosaminuronate-N-acetamido-4,6-dideoxy-D-galactose [periplasm]. Enterobacterial common antigen transferase (flippase, cytoplasm to periplasm), no gene assigned.
- 2 Undecaprenyl-diphospho N-acetylglucosamine-N-acetylmannosaminuronate-N-acetamido-4,6-dideoxy-D-galactose -> (enterobacterial common antigen)x2 undecaprenyl-diphosphate + H+ + Undecaprenyl diphosphate in the periplasm. Enterobacterial common antigen polymerase (periplasm), no gene assigned.
- (enterobacterial common antigen)x2 undecaprenyl-diphosphate + Undecaprenyl-diphospho N-acetylglucosamine-N-acetylmannosaminuronate-N-acetamido-4,6-dideoxy-D-galactose -> (enterobacterial common antigen)x3 undecaprenyl-diphosphate + H+ + Undecaprenyl diphosphate in the periplasm. Enterobacterial common antigen polymerase (periplasm), no gene assigned.
- (enterobacterial common antigen)x3 undecaprenyl-diphosphate + Undecaprenyl-diphospho N-acetylglucosamine-N-acetylmannosaminuronate-N-acetamido-4,6-dideoxy-D-galactose -> (enterobacterial common antigen)x4 undecaprenyl-diphosphate + H+ + Undecaprenyl diphosphate in the periplasm. Enterobacterial common antigen polymerase (periplasm), no gene assigned.
- Core oligosaccharide lipid A + (enterobacterial common antigen)x4 undecaprenyl-diphosphate -> (enterobacterial common antigen)x4 core oligosaccharide lipid A + H+ + Undecaprenyl diphosphate in the periplasm. Enterobacterial common antigen (x4) O-antigen ligase (periplasm), no gene assigned.
- (enterobacterial common antigen)x4 core oligosaccharide lipid A [periplasm] -> (enterobacterial common antigen)x4 core oligosaccharide lipid A [extracellular space]. Enterobacterial common antigen (x4) core oligosaccharide lipid A transport (periplasm to extracellular), no gene assigned.
- D-Arabinose 5-phosphate + H2O + Phosphoenolpyruvate -> 3-Deoxy-D-manno-octulosonate 8-phosphate + Phosphate in the cytosol. 3-deoxy -D-manno-octulosonic -acid 8-phosphate synthase (EC 2.5.1.55), encoded by WP_015692644.1.
- H2O + 3-Deoxy-D-manno-octulosonate 8-phosphate -> 3-Deoxy-D-manno-2-octulosonate + Phosphate in the cytosol. 3-deoxy-manno-octulosonate-8-phosphatase (EC 3.1.3.45), encoded by WP_014373240.1.
- CTP + 3-Deoxy-D-manno-2-octulosonate -> CMP-3-deoxy-D-manno-octulosonate + Diphosphate in the cytosol. 3-deoxy-manno-octulosonate cytidylyltransferase (EC 2.7.7.38), encoded by WP_015694087.1.
- CMP-3-deoxy-D-manno-octulosonate + 2,3,2'3'-Tetrakis(beta-hydroxymyristoyl)-D-glucosaminyl-1,6-beta-D-glucosamine 1,4'-bisphosphate -> CMP + H+ + KDO-lipid IV(A) in the cytosol. 3-deoxy-D-manno-octulosonic acid transferase (EC 2.4.99.12), encoded by WP_015694300.1.
- CMP-3-deoxy-D-manno-octulosonate + KDO-lipid IV(A) -> CMP + H+ + KDO(2)-lipid IV(A) in the cytosol. 3-deoxy-D-manno-octulosonic acid transferase (EC 2.4.99.13), encoded by WP_015694300.1.
- Dodecanoyl-ACP (n-C12:0ACP) + KDO(2)-lipid IV(A) -> Acyl carrier protein + KDO(2)-lipid IV(A) with laurate in the cytosol. Endotoxin Synthesis (lauroyl transferase) (EC 2.3.1.241), encoded by WP_015693430.1.
- (R)-3-Hydroxytetradecanoyl-[acyl-carrier protein] + UDP-N-acetyl-D-glucosamine <-> Acyl carrier protein + UDP-3-O-(3-hydroxytetradecanoyl)-N-acetylglucosamine in the cytosol. UDP-N-acetylglucosamine acyltransferase (EC 2.3.1.129), encoded by WP_015692009.1 or WP_015692627.1 or (WP_015692627.1 and WP_015692851.1).
- H2O + UDP-3-O-(3-hydroxytetradecanoyl)-N-acetylglucosamine -> Acetate + UDP-3-O-(3-hydroxytetradecanoyl)-D-glucosamine in the cytosol. UDP-3-O-acetylglucosamine deacetylase (EC 3.5.1.108), encoded by WP_015692010.1.
- (R)-3-Hydroxytetradecanoyl-[acyl-carrier protein] + UDP-3-O-(3-hydroxytetradecanoyl)-D-glucosamine -> Acyl carrier protein + H+ + UDP-2,3-bis(3-hydroxytetradecanoyl)glucosamine in the cytosol. UDP-3-O-(3-hydroxymyristoyl)glucosamine acyltransferase (EC 2.3.1.191), encoded by WP_015694396.1.
- 2,3-Bis(3-hydroxytetradecanoyl)-beta-D-glucosaminyl 1-phosphate + UDP-2,3-bis(3-hydroxytetradecanoyl)glucosamine -> H+ + Lipid A Disaccharide + UDP in the cytosol. Lipid A disaccaride synthase (EC 2.4.1.182), encoded by WP_014373686.1.
- ATP + Lipid A Disaccharide -> ADP + H+ + 2,3,2'3'-Tetrakis(beta-hydroxymyristoyl)-D-glucosaminyl-1,6-beta-D-glucosamine 1,4'-bisphosphate in the cytosol. Tetraacyldisaccharide 4'kinase (EC 2.7.1.130), encoded by WP_041329447.1.
- H2O + UDP-2,3-bis(3-hydroxytetradecanoyl)glucosamine -> 2 H+ + 2,3-Bis(3-hydroxytetradecanoyl)-beta-D-glucosaminyl 1-phosphate + UMP in the cytosol. UDP-sugar hydrolase (EC 3.6.1.54), encoded by WP_015691194.1 or WP_015691916.1.
- KDO(2)-lipid IV(A) with laurate + Myristoyl-ACP (n-C14:0ACP) -> Acyl carrier protein + KDO(2)-lipid (A) in the cytosol. Endotoxin Synthesis (myristoyl transferase) (EC 2.3.1.243), no gene assigned.
- ADP-L-glycero-D-manno-heptose + KDO(2)-lipid (A) -> ADP + H+ + Heptosyl-kdo2-lipidA in the cytosol. Heptosyltransferase I (LPS core synthesis) (EC 2.4), no gene assigned.
- ADP-L-glycero-D-manno-heptose + Heptosyl-kdo2-lipidA -> ADP + H+ + Heptosyl-heptosyl-kdo2-lipidA in the cytosol. Heptosyltransferase II (LPS core synthesis) (EC 2), encoded by WP_015693798.1.
- ATP + Heptosyl-heptosyl-kdo2-lipidA -> ADP + H+ + Phospho-heptosyl-heptosyl-kdo2-lipidA in the cytosol. LPS heptose kinase I (LPS core synthesis), no gene assigned.
- ADP-L-glycero-D-manno-heptose + Phospho-heptosyl-heptosyl-kdo2-lipidA -> ADP + H+ + Heptosyl-phospho-heptosyl-heptosyl-kdo2-lipidA in the cytosol. Heptosyltransferase III (LPS core synthesis), encoded by WP_015692476.1.
- ATP + Heptosyl-phospho-heptosyl-heptosyl-kdo2-lipidA -> ADP + H+ + Phospho-heptosyl-phospho-heptosyl-heptosyl-kdo2-lipidA in the cytosol. LPS heptose kinase II (LPS core synthesis), no gene assigned.
- CMP-3-deoxy-D-manno-octulosonate + Phospho-heptosyl-phospho-heptosyl-heptosyl-kdo2-lipidA -> CMP + H+ + Kdo-phospho-heptosyl-phospho-heptosyl-heptosyl-kdo2-lipidA in the cytosol. 3-deoxy-D-manno-octulosonic acid transferase III (LPS core biosynthesis), no gene assigned.
- DTDP-L-rhamnose + Kdo-phospho-heptosyl-phospho-heptosyl-heptosyl-kdo2-lipidA -> DTDP + H+ + Inner core oligosaccharide lipid A (E coli) in the cytosol. Rhamnosyltransferase I (LPS core biosynthesis), no gene assigned.
- Inner core oligosaccharide lipid A (E coli) + UDPglucose -> Glucosyl-inner core oligosaccharide lipid A + H+ + UDP in the cytosol. Glucosyltransferase I (LPS core synthesis), no gene assigned.
- Glucosyl-inner core oligosaccharide lipid A + UDPglucose -> Galactosyl-glucosyl-inner core oligosaccharide lipid A + H+ + UDP in the cytosol. Galactosyltransferase I (LPS core synthesis), no gene assigned.
- Galactosyl-glucosyl-inner core oligosaccharide lipid A + UDPglucose -> Glucosyl-galactosyl-glucosyl-inner core oligosaccharide lipid A + H+ + UDP in the cytosol. Glucosyltransferase II (LPS core synthesis), no gene assigned.
- Glucosyl-galactosyl-glucosyl-inner core oligosaccharide lipid A + UDPglucose -> Glucosyl-glucosyl-galactosyl-glucosyl-inner core oligosaccharide lipid A + H+ + UDP in the cytosol. Glucosyltransferase III (LPS core synthesis), no gene assigned.
- ADP-L-glycero-D-manno-heptose + Glucosyl-glucosyl-galactosyl-glucosyl-inner core oligosaccharide lipid A -> ADP + Core oligosaccharide lipid A + H+ in the cytosol. Heptosyltransferase IV (LPS core synthesis) (EC 2.4.1.56), no gene assigned.
- ATP [cytosol] + Core oligosaccharide lipid A [cytosol] + H2O [cytosol] -> ADP [cytosol] + H+ [cytosol] + Phosphate [cytosol] + Core oligosaccharide lipid A [periplasm]. Core oligosaccharide lipid A transport via ABC system (periplasm), encoded by WP_015692110.1.
- Core oligosaccharide lipid A + Undecaprenyl phosphate-4-amino-4-deoxy-L-arabinose -> 4-Amino-4-deoxy-L-arabinose modified core oligosaccharide lipid A + Undecaprenyl phosphate in the periplasm. 4-amino-4-deoxy-L-arabinotransferase (LPS lipid A modification, periplasmic face of membrane)), encoded by WP_015691848.1.
- 4-Amino-4-deoxy-L-arabinose modified core oligosaccharide lipid A [periplasm] -> 4-Amino-4-deoxy-L-arabinose modified core oligosaccharide lipid A [extracellular space]. Arabinose modified core oligosaccharide lipid A transport via vector (periplasm to extracellular), no gene assigned.
- Undecaprenyl phosphate [periplasm] -> Undecaprenyl phosphate [cytosol]. Undecaprenyl phosphate transport (cytoplasm to periplasm), no gene assigned.
- ATP [cytosol] + H2O [cytosol] + KDO(2)-lipid (A) [cytosol] -> ADP [cytosol] + H+ [cytosol] + Phosphate [cytosol] + KDO(2)-lipid (A) [periplasm]. Lipid A transport via ABC system (periplasm), encoded by WP_015692110.1.
- KDO(2)-lipid (A) + Phosphatidylethanolamine (dihexadec-9enoyl, n-C16:1) -> 1,2-Diacyl-sn-glycerol (dihexadec-9-enoyl, n-C16:1) + Phosphoethanolamine KDO(2)-lipid (A) in the periplasm. Phosphoethanolamine transferase (c-C16:1), no gene assigned.
- Phosphoethanolamine KDO(2)-lipid (A) [periplasm] -> Phosphoethanolamine KDO(2)-lipid (A) [extracellular space]. Phosphoethanolamine lipid A transport via vector (periplasm to extracellular), no gene assigned.
- Sedoheptulose 7-phosphate -> D-Glycero-D-manno-heptose 7-phosphate in the cytosol. Sedoheptulose 7-phosphate isomerase (EC 5.3.1.28), no gene assigned.
- ATP + D-Glycero-D-manno-heptose 7-phosphate -> ADP + D-Glycero-D-manno-heptose 1,7-bisphosphate + H+ in the cytosol. D-glycero-D-manno-heptose 7-phosphate kinase, encoded by WP_015694115.1.
- D-Glycero-D-manno-heptose 1,7-bisphosphate + H2O -> D-Glycero-D-manno-heptose 1-phosphate + Phosphate in the cytosol. D-glycero-D-manno-heptose 1,7-bisphosphate phosphatase, no gene assigned.
- ATP + D-Glycero-D-manno-heptose 1-phosphate + H+ -> ADP-D-glycero-D-manno-heptose + Diphosphate in the cytosol. D-glycero-D-manno-hepose 1-phosphate adenyltransferase (EC 2.7.7.70), encoded by WP_015694115.1.
- ADP-D-glycero-D-manno-heptose -> ADP-L-glycero-D-manno-heptose in the cytosol. ADP-D-glycero-D-manno-heptose epimerase (EC 5.1.3.20), encoded by WP_015691461.1.
- NAD+ + UDP-D-glucuronate -> CO2 + NADH + UDP-4-keto-pyranose in the cytosol. UDP-glucuronate C-4'' decarboxylase (EC 1.1.1.305), no gene assigned.
- L-Glutamate + UDP-4-keto-pyranose <-> 2-Oxoglutarate + Uridine 5''-diphospho-{beta}-4-deoxy-4-amino-L-arabinose in the cytosol. UDP-4''-ketopentose:UDP-4-amino-4-deoxy-L-arabinose aminotransferase (EC 2.6.1.87), no gene assigned.
- Undecaprenyl phosphate-4-amino-4-deoxy-L-arabinose [cytosol] -> Undecaprenyl phosphate-4-amino-4-deoxy-L-arabinose [periplasm]. Transport (cytoplasm to periplasm), no gene assigned.

Subsystem: Lipopolysaccharide Biosynthesis / Recycling